One subsystem of 2490854.3 (emmamglass/ProbioticsAndWomensHealth), a genome-scale metabolic model of Prevotella koreensis: 17 reactions and 6 genes.
The model file names no subsystems; reactions are grouped by the subsystem or pathway that their identifiers have in BiGG, VMH, KEGG or MetaCyc, so a group may be only a fragment of its pathway.
Gene identifiers with a prefix, such as pru:PRU_0847, appear to be sequence matches in KEGG and can belong to other species.

reaction | equation | compartment | EC | gene rule | PMID
4-epimerase | UDP-glucose <=> UDP-galactose | cytosol | 5.1.3.2 | pru:PRU_0847 or bvs:BARVI_07710 | -
UDP-D-galactopyranose furanomutase | UDP-galactose <=> UDP-D-galacto-1,4-furanose | cytosol | 5.4.99.9 | lee:DVA44_12130 | -
Stachyose Fructohydrolase | Stachyose + H2O <=> Manninotriose + D-Fructose | cytosol | 3.2.1.26 | pdn:HMPREF9137_0665 | -
Sucrose Alpha-Glucohydrolase | H2O + Sucrose <=> D-Fructose + ALPHA-D-GLUCOSE | cytosol | 3.2.1.10, 3.2.1.20, 3.2.1.26 | pdn:HMPREF9137_0665 | -
Raffinose Fructohydrolase | Melitose + H2O <=> Melibiose + D-Fructose | cytosol | 3.2.1.26 | pdn:HMPREF9137_0665 | -
Melibiose Galactohydrolase | H2O + Melibiose <=> alpha-D-Galactose + ALPHA-D-GLUCOSE | cytosol | 3.2.1.22 | ppsc:EHS13_04815 | -
R06070 | H2O + Melitose <=> Sucrose + alpha-D-Galactose | cytosol | 3.2.1.-, 3.2.1.22 | ppsc:EHS13_04815 | -
R03634 | H2O + Stachyose <=> Melitose + alpha-D-Galactose | cytosol | 3.2.1.22 | ppsc:EHS13_04815 | -
Manninotriose Galactohydrolase | H2O + Manninotriose <=> Galactose + Melibiose | cytosol | 3.2.1.22 | ppsc:EHS13_04815 | -
Galactosylglycerol Galactohydrolase | Galactosylglycerol + H2O <=> Glycerol + Galactose | cytosol | 3.2.1.22 | ppsc:EHS13_04815 | -
Melibiitol Galactohydrolase | Melibiitol + H2O <=> Galactose + Sorbitol | cytosol | 3.2.1.22 | ppsc:EHS13_04815 | -
Epimelibiose Galactohydrolase | Epimelibiose + H2O <=> D-Mannose + Galactose | cytosol | 3.2.1.22 | ppsc:EHS13_04815 | -
3-O-Alpha-D-Galactosyl-1D-Myo-Inositol Galactohydrolase | Galactinol + H2O <=> L-Inositol + Galactose | cytosol | 3.2.1.22 | ppsc:EHS13_04815 | -
CTP:D-Tagatose 6-phosphate 1-phosphotransferase | D-Tagatose 6-phosphate + CTP <=> D-Tagatose 1,6-biphosphate + H+ + CDP | cytosol | 2.7.1.11 | peo:AS203_05040 | -
ITP:D-Tagatose 6-phosphate 1-phosphotransferase | ITP + D-Tagatose 6-phosphate <=> H+ + IDP + D-Tagatose 1,6-biphosphate | cytosol | 2.7.1.11 | peo:AS203_05040 | -
UTP:D-Tagatose 6-phosphate 1-phosphotransferase | UTP + D-Tagatose 6-phosphate <=> UDP + H+ + D-Tagatose 1,6-biphosphate | cytosol | 2.7.1.11 | peo:AS203_05040 | -
ATP:D-tagatose-6-phosphate 1-phosphotransferase | ATP + D-Tagatose 6-phosphate <=> ADP + H+ + D-Tagatose 1,6-biphosphate | cytosol | 2.7.1.11, 2.7.1.144, 2.7.1.56 | peo:AS203_05040 | -

Subsystem: Galactose metabolism